Pentose phosphate pathway - Megasphaera elsdenii
KEGG pathway med00030
Organism: Megasphaera elsdenii (Prokaryotes > Bacteria > other Bacillota > Megasphaera)
Genes are placed on KEGG's reference pathway by orthology. The organism may not use every step.
Class: Metabolism > Carbohydrate metabolism

The pentose phosphate pathway is a process of glucose turnover that produces NADPH as reducing equivalents and pentoses as essential parts of nucleotides. There are two different phases in the pathway. One is irreversible oxidative phase in which glucose-6P is converted to ribulose-5P by oxidative decarboxylation, and NADPH is generated. The other is reversible non-oxidative phase in which phosphorylated sugars are interconverted to generate xylulose-5P, ribulose-5P, and ribose-5P. Phosphoribosyl pyrophosphate (PRPP) formed from ribose-5P is an activated compound used in the biosynthesis of histidine and purine/pyrimidine nucleotides. This pathway map also shows the Entner-Doudoroff pathway where 6-P-gluconate is dehydrated and then cleaved into pyruvate and glyceraldehyde-3P.

Pentose phosphate pathway (Pentose phosphate cycle) (module M00004, partly present):
1. beta-D-Glucose 6-phosphate => D-Glucono-1,5-lactone 6-phosphate. Reaction R02736 or R10907. No gene is listed for this step.
2. D-Glucono-1,5-lactone 6-phosphate => 6-Phospho-D-gluconate. Reaction R02035. No gene is listed for this step.
3. 6-Phospho-D-gluconate => D-Ribulose 5-phosphate. 6-Phospho-D-gluconate + NADP+ <=> D-Ribulose 5-phosphate + CO2 + NADPH + H+ (R01528, EC 1.1.1.44). Catalysed by 6-phosphogluconate dehydrogenase: MELS_1864. Alternatively: 6-Phospho-D-gluconate + NAD+ <=> D-Ribulose 5-phosphate + CO2 + NADH + H+ (R10221, EC 1.1.1.343). Catalysed by 6-phosphogluconate dehydrogenase: MELS_1864.
4. D-Ribulose 5-phosphate <=> D-Xylulose 5-phosphate (R01529, EC 5.1.3.1). Catalysed by ribulose-phosphate 3-epimerase: MELS_1754.
5. From the product of step 3: D-Ribulose 5-phosphate <=> D-Ribose 5-phosphate. D-Ribose 5-phosphate <=> D-Ribulose 5-phosphate (R01056, EC 5.3.1.6). Catalysed by ribose 5-phosphate isomerase B: MELS_2192.
6. D-Ribose 5-phosphate + D-Xylulose 5-phosphate <=> Sedoheptulose 7-phosphate + D-Glyceraldehyde 3-phosphate. Sedoheptulose 7-phosphate + D-Glyceraldehyde 3-phosphate <=> D-Ribose 5-phosphate + D-Xylulose 5-phosphate (R01641, EC 2.2.1.1). Catalysed by transketolase: MELS_0929, MELS_1839, MELS_1840, MELS_2166, MELS_2167.
7. Sedoheptulose 7-phosphate + D-Glyceraldehyde 3-phosphate <=> D-Erythrose 4-phosphate + D-Fructose 6-phosphate. Reaction R08575. No gene is listed for this step.
8. D-Erythrose 4-phosphate + D-Xylulose 5-phosphate <=> D-Fructose 6-phosphate + D-Glyceraldehyde 3-phosphate. D-Fructose 6-phosphate + D-Glyceraldehyde 3-phosphate <=> D-Erythrose 4-phosphate + D-Xylulose 5-phosphate (R01067, EC 2.2.1.1). Catalysed by transketolase: MELS_0929, MELS_1839, MELS_1840, MELS_2166, MELS_2167.
9. D-Fructose 6-phosphate <=> alpha-D-Glucose 6-phosphate. alpha-D-Glucose 6-phosphate <=> D-Fructose 6-phosphate (R13199, EC 5.3.1.9). Catalysed by glucose-6-phosphate isomerase: MELS_0201.
10. alpha-D-Glucose 6-phosphate <=> beta-D-Glucose 6-phosphate (R02739, EC 5.3.1.9). Catalysed by glucose-6-phosphate isomerase: MELS_0201.

Formaldehyde assimilation, ribulose monophosphate pathway (module M00345, partly present):
1. D-Ribulose 5-phosphate + Formaldehyde <=> D-arabino-Hex-3-ulose 6-phosphate. Reaction R05338. No gene is listed for this step.
2. D-arabino-Hex-3-ulose 6-phosphate <=> D-Fructose 6-phosphate. Reaction R05339. No gene is listed for this step.
3. D-Fructose 6-phosphate => D-Fructose 1,6-bisphosphate. ATP + D-Fructose 6-phosphate <=> ADP + D-Fructose 1,6-bisphosphate (R00756, EC 2.7.1.11). Catalysed by 6-phosphofructokinase 1: MELS_1875.
4. D-Fructose 1,6-bisphosphate <=> D-Glyceraldehyde 3-phosphate. D-Fructose 1,6-bisphosphate <=> Glycerone phosphate + D-Glyceraldehyde 3-phosphate (R01068, EC 4.1.2.13). Catalysed by fructose-bisphosphate aldolase, class II: MELS_1854.

Further reactions:
  2-Dehydro-3-deoxy-6-phospho-D-gluconate <=> D-Glyceraldehyde 3-phosphate + Pyruvate (R05605, EC 4.1.2.14). Catalysed by 2-dehydro-3-deoxyphosphogluconate aldolase / (4S)-4-hydroxy-2-oxoglutarate aldolase: MELS_0558.
  D-Ribose 5-phosphate <=> 5-Phospho-alpha-D-ribose 1-diphosphate. ATP + D-Ribose 5-phosphate <=> AMP + 5-Phospho-alpha-D-ribose 1-diphosphate (R01049, EC 2.7.6.1). Catalysed by ribose-phosphate pyrophosphokinase: MELS_0267.
  2-Dehydro-3-deoxy-D-gluconate => 2-Dehydro-3-deoxy-6-phospho-D-gluconate. ATP + 2-Dehydro-3-deoxy-D-gluconate <=> ADP + 2-Dehydro-3-deoxy-6-phospho-D-gluconate (R01541, EC 2.7.1.45). Catalysed by 2-dehydro-3-deoxygluconokinase: MELS_0557.
  D-Fructose 1,6-bisphosphate => D-Fructose 6-phosphate. D-Fructose 1,6-bisphosphate + H2O <=> D-Fructose 6-phosphate + Orthophosphate (R00762, EC 3.1.3.11). Catalysed by fructose-1,6-bisphosphatase II: MELS_0907; fructose-1,6-bisphosphatase III: MELS_0761.
  alpha-D-Glucose 6-phosphate <=> beta-D-Fructose 6-phosphate (R02740, EC 5.3.1.9). Catalysed by glucose-6-phosphate isomerase: MELS_0201.
  D-Gluconic acid => 6-Phospho-D-gluconate. ATP + D-Gluconic acid <=> ADP + 6-Phospho-D-gluconate (R01737, EC 2.7.1.12). Catalysed by gluconokinase: MELS_1865.
  alpha-D-Ribose 1-phosphate <=> D-Ribose 5-phosphate (R01057, EC 5.4.2.2, 5.4.2.7). Catalysed by phosphoglucomutase: MELS_1912; phosphopentomutase: MELS_2023.
  2-Deoxy-D-ribose 1-phosphate <=> 2-Deoxy-D-ribose 5-phosphate (R02749, EC 5.4.2.7). Catalysed by phosphopentomutase: MELS_2023.

Modules complete in this genome:
  PRPP biosynthesis, ribose-5P => PRPP (M00005)
  Galacturonate degradation, bacteria, galacturonate => pyruvate + glyceraldehyde-3P (M00631)
